Gut microbiome atlas model msp_1399: Pentose phosphate pathway
Organism: unclassified Clostridiales 6 (metagenomic species pangenome msp_1399)
9 reactions.
The model file names no subsystems; reactions are grouped by the subsystem or pathway that their identifiers have in BiGG, VMH, KEGG or MetaCyc, so a group may be only a fragment of its pathway.

1. ATP:D-ribose 5-phosphotransferase, EC 2.7.1.15
   ATP + D-Ribose -> ADP + ribose-5-phosphate  (cytosol)

2. ATP:D-ribose-5-phosphate pyrophosphotransferase, EC 2.7.6.1
   ATP + ribose-5-phosphate -> AMP + PRPP  (cytosol)

3. D-Ribose 1,5-phosphomutase, EC 5.4.2.2, 5.4.2.7
   Ribose 1-phosphate <-> ribose-5-phosphate  (cytosol)

4. beta-D-Glucose:NAD+ 1-oxoreductase, EC 1.1.1.47
   NAD + beta-D-Glucose <-> NADH + H+ + Gluconolactone  (cytosol)

5. beta-D-Glucose:NADP+ 1-oxoreductase, EC 1.1.1.47
   NADP + beta-D-Glucose <-> NADPH + H+ + Gluconolactone  (cytosol)

6. D-Ribulose-5-phosphate 3-epimerase, EC 5.1.3.1
   D-Ribulose5-phosphate <-> D-Xylulose5-phosphate  (cytosol)

7. D-Xylulose 5-phosphate D-glyceraldehyde-3-phosphate-lyase, EC 4.1.2.9
   Phosphate + H+ + D-Xylulose5-phosphate -> H2O + Glyceraldehyde3-phosphate + Acetylphosphate  (cytosol)

8. Sedoheptulose-7-phosphate:D-glyceraldehyde-3-phosphate, EC 2.2.1.1
   Glyceraldehyde3-phosphate + Sedoheptulose7-phosphate -> ribose-5-phosphate + D-Xylulose5-phosphate  (cytosol)

9. ATP:2-dehydro-3-deoxy-D-gluconate 6-phosphotransferase, EC 2.7.1.45
   ATP + 2-keto-3-deoxygluconate -> ADP + 2-Keto-3-deoxy-6-phosphogluconate  (cytosol)